RNA processing > mRNA silencing > miRNA pathway > RNA-induced silencing complex (RISC) assembly and export > AGO1-regulatory protein (SQN)
Physcomitrium patens, MapMan bin assignment (MapMan store resource 542)

Identifier: 16.5.2.2.2
Parent bin: RNA processing > mRNA silencing > miRNA pathway > RNA-induced silencing complex (RISC) assembly and export

Genes assigned to this bin (3):
- pp3c4_14420v3.1
- pp3c12_18980v3.1
- pp3c10_17680v3.1
